Gut microbiome atlas model msp_1209: Reactions with no subsystem (part 2 of 2)
Organism: unclassified Alistipes (metagenomic species pangenome msp_1209)
277 reactions.

137. 2'-Deoxyribonucleoside triphosphate:oxydized-thioredoxin (rxn06648), EC 1.17.4.2
   Ribonucleoside triphosphate + trdrd => H2O + 2'-Deoxyribonucleoside triphosphate + trdox  (cytosol)

138. Digalactosyl-diacylglycerol galactohydrolase (rxn06701), EC 3.2.1.22
   H2O + DGDG => Galactose + MGDG  (cytosol)

139. UDP-N-acetyl-D-galactosamine:D-glucuronyl-N-acetyl-1,3-beta-D- (rxn06741), EC 2.4.1.175
   UDP-N-acetyl-D-galactosamine + D-Glucuronyl-N-acetyl-1,3-beta-D-galactosaminylproteoglycan <=> UDP + N-Acetyl-beta-D-galactosaminyl-1,4-beta-D-glucuronyl-N-acetyl-1,3- beta-D-galactosaminylproteoglycan  (cytosol)

140. D-Galactosyl-N-acetyl-D-galactosaminyl-(N-acetylneuraminyl)-D- (rxn06751), EC 3.2.1.23
   H2O + GM1 => Galactose + GM2  (cytosol)

141. Cyanoglycoside glucohydrolase (rxn06823), EC 3.2.1.21
   H2O + Cyanoglycoside => D-Glucose + Cyanohydrin  (cytosol)

142. Formyl-L-methionyl peptide amidohydrolase (rxn06947), EC 3.5.1.88
   H2O + Formyl-L-methionyl peptide <=> Formate + H+ + Methionyl peptide  (cytosol)

143. rxn07056, EC 3.5.1.1, 3.5.1.2, 3.5.1.3, 3.5.1.4, 3.5.1.5, 3.5.1.6, 3.5.1.12, 3.5.1.19, 3.5.1.20, 3.5.1.29, 3.5.1.30, 3.5.1.35, 3.5.1.38, 3.5.1.42, 3.5.1.43, 3.5.1.44
   H2O + Amide => NH3 + Carboxylic acid  (cytosol)

144. alpha-D-glucuronate:N-acetyl-beta-D-galactosaminyl-(1->4)-beta-D- (rxn07241), EC 2.4.1.226
   UDPglucuronate + N-Acetyl-beta-D-galactosaminyl-(1->4)-beta-D- glucuronosylproteoglycan <=> UDP + beta-D-Glucuronosyl-(1->3)-N-acetyl-beta-D-galactosaminyl-(1->4)- beta-D-glucuronosylproteoglycan  (cytosol)

145. rxn07846, EC 4.6.1.-
   2 GTP <=> 2 PPi + cdiGMP  (cytosol)

146. 3-oxoacyl-[acyl-carrier-protein] reductase (n-C12:1) (rxn07987), EC 1.1.1.100
   NADPH + H+ + 3-oxo-cis-dodec-5-enoyl-[acyl-carrier protein] => NADP + (R)-3-hydroxy-cis-dodec-5-enoyl-[acyl-carrier protein]  (cytosol)

147. 3-oxoacyl-[acyl-carrier-protein] reductase (n-C14:1) (rxn07989), EC 1.1.1.100
   NADPH + H+ + 3-oxo-cis-myristol-7-eoyl-[acyl-carrier protein] => NADP + (R)-3-hydroxy-cis-myristol-7-eoyl-[acyl-carrier protein]  (cytosol)

148. 3-oxoacyl-[acyl-carrier-protein] reductase (n-C16:1) (rxn07991), EC 1.1.1.100
   NADPH + H+ + 3-oxo-cis-palm-9-eoyl-[acyl-carrier protein] => NADP + (R)-3-hydroxy-cis-palm-9-eoyl-[acyl-carrier protein]  (cytosol)

149. 3-oxoacyl-[acyl-carrier-protein] reductase (n-C18:0) (rxn07992), EC 1.1.1.100
   NADPH + H+ + 3-Oxooctadecanoyl-[acyl-carrier protein] => NADP + R-3-Hydroxyoctadecanoyl-acyl-carrierprotein-  (cytosol)

150. 3-oxoacyl-[acyl-carrier-protein] reductase (n-C18:1) (rxn07993), EC 1.1.1.100
   NADPH + H+ + 3-oxo-cis-vacc-11-enoyl-[acyl-carrier protein] => NADP + (R)-3-hydroxy-cis-vacc-11-enoyl-[acyl-carrier protein]  (cytosol)

151. 3-oxoacyl-[acyl-carrier-protein] reductase (n-C4:0) (rxn07994), EC 1.1.1.100
   NADPH + H+ + Acetoacetyl-ACP => NADP + (R)-3-Hydroxyacyl-[acyl-carrier protein]  (cytosol)

152. N-acetyl-D-galactosamine 1-phosphatase (periplasm) (rxn08035), EC 3.1.3.10
   H2O + N-Acetyl-D-galactosamine 1-phosphate => Phosphate + H+ + N-Acetyl-D-chondrosamine  (cytosol)

153. N-acetyl-D-glucosamine 1-phosphatase (periplasm) (rxn08038), EC 3.1.3.10
   H2O + N-Acetyl-D-glucosamine1-phosphate => Phosphate + H+ + N-Acetyl-D-glucosamine  (cytosol)

154. adentylate kinase (ITP) (rxn08067), EC 2.7.4.3
   AMP + ITP <=> ADP + IDP  (cytosol)

155. diacylglycerol kinase (n-C12:0) (rxn08294), EC 2.7.1.107
   ATP + 1,2-Diacyl-sn-glycerol didodecanoyl => ADP + 1,2-didodecanoyl-sn-glycerol 3-phosphate  (cytosol)

156. diacylglycerol kinase (n-C14:0) (rxn08295), EC 2.7.1.107
   ATP + 1,2-Diacyl-sn-glycerol ditetradecanoyl => ADP + 1,2-ditetradecanoyl-sn-glycerol 3-phosphate  (cytosol)

157. diacylglycerol kinase (n-C14:1) (rxn08296), EC 2.7.1.107
   ATP + 1,2-Diacyl-sn-glycerol ditetradec-7-enoyl => ADP + 1,2-ditetradec-7-enoyl-sn-glycerol 3-phosphate  (cytosol)

158. diacylglycerol kinase (n-C16:0) (rxn08297), EC 2.7.1.107
   ATP + 1,2-Diacyl-sn-glycerol dihexadecanoyl => ADP + 1,2-dihexadecanoyl-sn-glycerol 3-phosphate  (cytosol)

159. diacylglycerol kinase (n-C16:1) (rxn08298), EC 2.7.1.107
   ATP + 1,2-Diacyl-sn-glycerol dihexadec-9-enoyl => ADP + 1,2-dihexadec-9-enoyl-sn-glycerol 3-phosphate  (cytosol)

160. diacylglycerol kinase (n-C18:0) (rxn08299), EC 2.7.1.107
   ATP + 1,2-Diacyl-sn-glycerol dioctadecanoyl => ADP + 1,2-dioctadecanoyl-sn-glycerol 3-phosphate  (cytosol)

161. diacylglycerol kinase (n-C18:1) (rxn08300), EC 2.7.1.107
   ATP + 1,2-Diacyl-sn-glycerol dioctadec-11-enoyl => ADP + 1,2-dioctadec-11-enoyl-sn-glycerol 3-phosphate  (cytosol)

162. enoyl-[acyl-carrier-protein] reductase (NADH) (n-C12:1) (rxn08386), EC 1.3.1.9
   NADH + H+ + trans-3-cis-5-dodecenoyl-[acyl-carrier protein] => NAD + cis-dodec-5-enoyl-[acyl-carrier protein]  (cytosol)

163. enoyl-[acyl-carrier-protein] reductase (NADPH) (n-C12:1) (rxn08387), EC 1.3.1.10
   NADPH + H+ + trans-3-cis-5-dodecenoyl-[acyl-carrier protein] => NADP + cis-dodec-5-enoyl-[acyl-carrier protein]  (cytosol)

164. enoyl-[acyl-carrier-protein] reductase (NADH) (n-C14:1) (rxn08390), EC 1.3.1.9
   NADH + H+ + trans-3-cis-7-myristoleoyl-[acyl-carrier protein] => NAD + Tetradecenoyl-ACP  (cytosol)

165. enoyl-[acyl-carrier-protein] reductase (NADPH) (n-C14:1) (rxn08391), EC 1.3.1.10
   NADPH + H+ + trans-3-cis-7-myristoleoyl-[acyl-carrier protein] => NADP + Tetradecenoyl-ACP  (cytosol)

166. enoyl-[acyl-carrier-protein] reductase (NADH) (n-C16:1) (rxn08394), EC 1.3.1.9
   NADH + H+ + trans-3-cis-9-palmitoleoyl-[acyl-carrier protein] => NAD + Hexadecenoyl-ACP  (cytosol)

167. enoyl-[acyl-carrier-protein] reductase (NADPH) (n-C16:1) (rxn08395), EC 1.3.1.10
   NADPH + H+ + trans-3-cis-9-palmitoleoyl-[acyl-carrier protein] => NADP + Hexadecenoyl-ACP  (cytosol)

168. enoyl-[acyl-carrier-protein] reductase (NADH) (n-C18:0) (rxn08396), EC 1.3.1.9
   NADH + H+ + trans-octadec-2-enoyl-[acyl-carrier protein] => NAD + Octadecanoyl-ACP  (cytosol)

169. enoyl-[acyl-carrier-protein] reductase (NADPH) (n-C18:0) (rxn08397), EC 1.3.1.10
   NADPH + H+ + trans-octadec-2-enoyl-[acyl-carrier protein] => NADP + Octadecanoyl-ACP  (cytosol)

170. enoyl-[acyl-carrier-protein] reductase (NADH) (n-C18:1) (rxn08398), EC 1.3.1.9
   NADH + H+ + trans-3-cis-11-vacceoyl-[acyl-carrier protein] => NAD + Octadecenoyl-ACP  (cytosol)

171. enoyl-[acyl-carrier-protein] reductase (NADPH) (n-C18:1) (rxn08399), EC 1.3.1.10
   NADPH + H+ + trans-3-cis-11-vacceoyl-[acyl-carrier protein] => NADP + Octadecenoyl-ACP  (cytosol)

172. fatty-acid-CoA ligase (decanoate transport via vectoral Co-A coupling) (rxn08448), EC 6.2.1.3
   ATP + CoA + H+ + Decanoate => PPi + AMP + Decanoyl-CoA  (cytosol)

173. fatty-acid-CoA ligase (hexanoate transport via vectoral Co-A coupling) (rxn08456), EC 6.2.1.3
   ATP + CoA + H+ + Hexanoate => PPi + AMP + Hexanoyl-CoA  (cytosol)

174. fatty-acid-CoA ligase (octanoate transport via vectoral Co-A coupling) (rxn08457), EC 6.2.1.3
   ATP + CoA + H+ + octanoate => PPi + AMP + Octanoyl-CoA  (cytosol)

175. D-galactose 1-phosphatase (rxn08571), EC 3.1.3.10
   H2O + D-Galactose 1-phosphate => Phosphate + H+ + Galactose  (cytosol)

176. Glycerophosphodiester phosphodiesterase (Glycerophosphoserine) (rxn08668), EC 3.1.4.46
   H2O + Glycerophosphoserine => L-Serine + Glycerol-3-phosphate  (cytosol)

177. Phosphatidylserine syntase (n-C12:0) (rxn09205), EC 2.7.8.8
   L-Serine + CDP-1,2-didodecanoylglycerol => CMP + H+ + phosphatidylserine didodecanoyl  (cytosol)

178. Phosphatidylserine syntase (n-C14:0) (rxn09206), EC 2.7.8.8
   L-Serine + CDP-1,2-ditetradecanoylglycerol => CMP + H+ + phosphatidylserine ditetradecanoyl  (cytosol)

179. Phosphatidylserine syntase (n-C14:1) (rxn09207), EC 2.7.8.8
   L-Serine + CDP-1,2-ditetradec-7-enoylglycerol => CMP + H+ + phosphatidylserine ditetradec-7-enoyl  (cytosol)

180. Phosphatidylserine syntase (n-C16:0) (rxn09208), EC 2.7.8.8
   L-Serine + CDP-1,2-dihexadecanoylglycerol => CMP + H+ + phosphatidylserine dihexadecanoyl  (cytosol)

181. Phosphatidylserine syntase (n-C16:1) (rxn09209), EC 2.7.8.8
   L-Serine + CDP-1,2-dihexadec-9-enoylglycerol => CMP + H+ + phosphatidylserine dihexadec-9-enoyl  (cytosol)

182. Phosphatidylserine syntase (n-C18:0) (rxn09210), EC 2.7.8.8
   L-Serine + CDP-1,2-dioctadecanoylglycerol => CMP + H+ + phosphatidylserine dioctadecanoyl  (cytosol)

183. Phosphatidylserine syntase (n-C18:1) (rxn09211), EC 2.7.8.8
   L-Serine + CDP-1,2-dioctadec-11-enoylglycerol => CMP + H+ + phosphatidylserine dioctadec-11-enoyl  (cytosol)

184. Phosphatidylserine syntase (Ecoli) (rxn10111), EC 2.7.8.8
   L-Serine + CDP-diacylglycerol => CMP + phosphatidylserine (Ecoli)  (cytosol)

185. isoheptadecanoyl-CDPdiacylglycerol-serine O-phosphatidyltransferase (rxn10226), EC 2.7.8.8
   L-Serine + CDP-1,2-diisoheptadecanoylglycerol => CMP + H+ + Diisoheptadecanoylphosphatidylserine  (cytosol)

186. anteisoheptadecanoyl-CDPdiacylglycerol-serine O-phosphatidyltransferase (rxn10227), EC 2.7.8.8
   L-Serine + CDP-1,2-dianteisoheptadecanoylglycerol => CMP + H+ + Dianteisoheptadecanoylphosphatidylserine  (cytosol)

187. isotetradecanoyl-CDPdiacylglycerol-serine O-phosphatidyltransferase (rxn10228), EC 2.7.8.8
   L-Serine + CDP-1,2-diisotetradecanoylglycerol => CMP + H+ + Diisotetradecanoylphosphatidylserine  (cytosol)

188. isopentadecanoyl-CDPdiacylglycerol-serine O-phosphatidyltransferase (rxn10229), EC 2.7.8.8
   L-Serine + CDP-1,2-diisopentadecanoylglycerol => CMP + H+ + Diisopentadecanoylphosphatidylserine  (cytosol)

189. anteisopentadecanoyl-CDPdiacylglycerol-serine O-phosphatidyltransferase (rxn10230), EC 2.7.8.8
   L-Serine + CDP-1,2-dianteisopentadecanoylglycerol => CMP + H+ + Dianteisopentadecanoylphosphatidylserine  (cytosol)

190. isohexadecanoyl-CDPdiacylglycerol-serine O-phosphatidyltransferase (rxn10231), EC 2.7.8.8
   L-Serine + CDP-1,2-diisohexadecanoylglycerol => CMP + H+ + Diisohexadecanoylphosphatidylserine  (cytosol)

191. Lysophospholipase L1 (2-acylglycerophosphoethanolamine, n-C12:0) (periplasm) (rxn08803), EC 3.1.1.5
   H2O + 1-Acyl-sn-glycero-3-phosphoethanolamine dodecanoyl => H+ + Glycerophosphoethanolamine + ddca  (cytosol)

192. Lysophospholipase L1 (2-acylglycerophosphoethanolamine, n-C14:0) (periplasm) (rxn08804), EC 3.1.1.5
   H2O + 1-Acyl-sn-glycero-3-phosphoethanolamine tetradecanoyl => H+ + Glycerophosphoethanolamine + Myristic acid  (cytosol)

193. Lysophospholipase L1 (2-acylglycerophosphoethanolamine, n-C14:1) (periplasm) (rxn08805), EC 3.1.1.5
   H2O + 1-Acyl-sn-glycero-3-phosphoethanolamine tetradec-7-enoyl => H+ + Glycerophosphoethanolamine + tetradecenoate  (cytosol)

194. Lysophospholipase L1 (2-acylglycerophosphoethanolamine, n-C16:0) (periplasm) (rxn08806), EC 3.1.1.5
   H2O + 1-Acyl-sn-glycero-3-phosphoethanolamine hexadecanoyl => H+ + Palmitate + Glycerophosphoethanolamine  (cytosol)

195. Lysophospholipase L1 (2-acylglycerophosphoethanolamine, n-C16:1) (periplasm) (rxn08807), EC 3.1.1.5
   H2O + 1-Acyl-sn-glycero-3-phosphoethanolamine hexadec-9-enoyl => H+ + Glycerophosphoethanolamine + hexadecenoate  (cytosol)

196. Lysophospholipase L1 (2-acylglycerophosphoethanolamine, n-C18:0) (periplasm) (rxn08808), EC 3.1.1.5
   H2O + H+ + L-2-Lysophosphatidylethanolamine => Glycerophosphoethanolamine + ocdca  (cytosol)

197. Lysophospholipase L1 (2-acylglycerophosphoethanolamine, n-C18:1) (periplasm) (rxn08809), EC 3.1.1.5
   H2O + L-2-Lysophosphatidylethanolamine => H+ + Glycerophosphoethanolamine + octadecenoate  (cytosol)

198. Lysophospholipase L1 (2-acylglycerophosphoglycerol, n-C12:0) (periplasm) (rxn08810), EC 3.1.1.5
   H2O + 1-Acyl-sn-glycero-3-phosphoglycerol dodecanoyl => H+ + ddca + Glycerophosphoglycerol  (cytosol)

199. Glycerophosphodiester phosphodiesterase (Glycerophosphoglycerol) (rxn08669), EC 3.1.4.46
   H2O + Glycerophosphoglycerol => Glycerol-3-phosphate + Glycerol  (cytosol)

200. Lysophospholipase L1 (2-acylglycerophosphoglycerol, n-C14:0) (periplasm) (rxn08811), EC 3.1.1.5
   H2O + 1-Acyl-sn-glycero-3-phosphoglycerol tetradecanoyl => H+ + Glycerophosphoglycerol + Myristic acid  (cytosol)

201. Lysophospholipase L1 (2-acylglycerophosphoglycerol, n-C14:1) (periplasm) (rxn08812), EC 3.1.1.5
   H2O + 1-Acyl-sn-glycero-3-phosphoglycerol tetradec-7-enoyl => H+ + Glycerophosphoglycerol + tetradecenoate  (cytosol)

202. Lysophospholipase L1 (2-acylglycerophosphoglycerol, n-C16:0) (periplasm) (rxn08813), EC 3.1.1.5
   H2O + 1-Acyl-sn-glycero-3-phosphoglycerol hexadecanoyl => H+ + Palmitate + Glycerophosphoglycerol  (cytosol)

203. Lysophospholipase L1 (2-acylglycerophosphoglycerol, n-C16:1) (periplasm) (rxn08814), EC 3.1.1.5
   H2O + 1-Acyl-sn-glycero-3-phosphoglycerol hexadec-9-enoyl => H+ + Glycerophosphoglycerol + hexadecenoate  (cytosol)

204. Lysophospholipase L1 (2-acylglycerophosphoglycerol, n-C18:0) (periplasm) (rxn08815), EC 3.1.1.5
   H2O + 1-Acyl-sn-glycero-3-phosphoglycerol octadecanoyl => H+ + ocdca + Glycerophosphoglycerol  (cytosol)

205. Lysophospholipase L1 (2-acylglycerophosphoglycerol, n-C18:1) (periplasm) (rxn08816), EC 3.1.1.5
   H2O + 1-Acyl-sn-glycero-3-phosphoglycerol octadec-11-enoyl => H+ + Glycerophosphoglycerol + octadecenoate  (cytosol)

206. Lysophospholipase L2 (2-acylglycerophosphotidate, n-C12:0) (rxn08817), EC 3.1.1.5
   H2O + 2-dodecanoyl-sn-glycerol 3-phosphate => H+ + Glycerol-3-phosphate + ddca  (cytosol)

207. Lysophospholipase L2 (2-acylglycerophosphotidate, n-C14:0) (rxn08818), EC 3.1.1.5
   H2O + 2-tetradecanoyl-sn-glycerol 3-phosphate => H+ + Glycerol-3-phosphate + Myristic acid  (cytosol)

208. Lysophospholipase L2 (2-acylglycerophosphotidate, n-C14:1) (rxn08819), EC 3.1.1.5
   H2O + 2-tetradec-7-enoyl-sn-glycerol 3-phosphate => H+ + Glycerol-3-phosphate + tetradecenoate  (cytosol)

209. Lysophospholipase L2 (2-acylglycerophosphotidate, n-C16:0) (rxn08820), EC 3.1.1.5
   H2O + 2-hexadecanoyl-sn-glycerol 3-phosphate => H+ + Glycerol-3-phosphate + Palmitate  (cytosol)

210. Lysophospholipase L2 (2-acylglycerophosphotidate, n-C16:1) (rxn08821), EC 3.1.1.5
   H2O + 2-hexadec-9-enoyl-sn-glycerol 3-phosphate => H+ + Glycerol-3-phosphate + hexadecenoate  (cytosol)

211. Lysophospholipase L2 (2-acylglycerophosphotidate, n-C18:0) (rxn08822), EC 3.1.1.5
   H2O + 2-octadecanoyl-sn-glycerol 3-phosphate => H+ + Glycerol-3-phosphate + ocdca  (cytosol)

212. Lysophospholipase L2 (2-acylglycerophosphotidate, n-C18:1) (rxn08823), EC 3.1.1.5
   H2O + 2-octadec-11-enoyl-sn-glycerol 3-phosphate => H+ + Glycerol-3-phosphate + octadecenoate  (cytosol)

213. Lysophospholipase L2 (2-acylglycerophosphoethanolamine, n-C12:0) (rxn08838), EC 3.1.1.5
   H2O + 2-Acyl-sn-glycero-3-phosphoethanolamine dodecanoyl => H+ + Glycerophosphoethanolamine + ddca  (cytosol)

214. Lysophospholipase L2 (2-acylglycerophosphoethanolamine, n-C14:0) (rxn08839), EC 3.1.1.5
   H2O + 2-Acyl-sn-glycero-3-phosphoethanolamine tetradecanoyl => H+ + Glycerophosphoethanolamine + Myristic acid  (cytosol)

215. Lysophospholipase L2 (2-acylglycerophosphoethanolamine, n-C14:1) (rxn08840), EC 3.1.1.5
   H2O + 2-Acyl-sn-glycero-3-phosphoethanolamine tetradec-7-enoyl => H+ + Glycerophosphoethanolamine + tetradecenoate  (cytosol)

216. Lysophospholipase L2 (2-acylglycerophosphoethanolamine, n-C16:0) (rxn08841), EC 3.1.1.5
   H2O + 2-Acyl-sn-glycero-3-phosphoethanolamine (n-C16:0) => H+ + Palmitate + Glycerophosphoethanolamine  (cytosol)

217. Lysophospholipase L2 (2-acylglycerophosphoethanolamine, n-C16:1) (rxn08842), EC 3.1.1.5
   H2O + 2-Acyl-sn-glycero-3-phosphoethanolamine hexadec-9-enoyl => H+ + Glycerophosphoethanolamine + hexadecenoate  (cytosol)

218. Lysophospholipase L2 (2-acylglycerophosphoethanolamine, n-C18:0) (rxn08843), EC 3.1.1.5
   H2O + 2-Acyl-sn-glycero-3-phosphoethanolamine (n-C18:0) => H+ + Glycerophosphoethanolamine + ocdca  (cytosol)

219. Lysophospholipase L2 (2-acylglycerophosphoethanolamine, n-C18:1) (rxn08844), EC 3.1.1.5
   H2O + 2-Acyl-sn-glycero-3-phosphoethanolamine octadec-11-enoyl => H+ + Glycerophosphoethanolamine + octadecenoate  (cytosol)

220. Lysophospholipase L2 (2-acylglycerophosphoglycerol, n-C12:0) (rxn08845), EC 3.1.1.5
   H2O + 2-Acyl-sn-glycero-3-phosphoglycerol dodecanoyl => H+ + ddca + Glycerophosphoglycerol  (cytosol)

221. Lysophospholipase L2 (2-acylglycerophosphoglycerol, n-C14:0) (rxn08846), EC 3.1.1.5
   H2O + 2-Acyl-sn-glycero-3-phosphoglycerol tetradecanoyl => H+ + Glycerophosphoglycerol + Myristic acid  (cytosol)

222. Lysophospholipase L2 (2-acylglycerophosphoglycerol, n-C14:1) (rxn08847), EC 3.1.1.5
   H2O + 2-Acyl-sn-glycero-3-phosphoglycerol tetradec-7-enoyl => H+ + Glycerophosphoglycerol + tetradecenoate  (cytosol)

223. Lysophospholipase L2 (2-acylglycerophosphoglycerol, n-C16:0) (rxn08848), EC 3.1.1.5
   H2O + 2-Acyl-sn-glycero-3-phosphoglycerol hexadecanoyl => H+ + Palmitate + Glycerophosphoglycerol  (cytosol)

224. Lysophospholipase L2 (2-acylglycerophosphoglycerol, n-C16:1) (rxn08849), EC 3.1.1.5
   H2O + 2-Acyl-sn-glycero-3-phosphoglycerol hexadec-9-enoyl => H+ + Glycerophosphoglycerol + hexadecenoate  (cytosol)

225. Lysophospholipase L2 (2-acylglycerophosphoglycerol, n-C18:0) (rxn08850), EC 3.1.1.5
   H2O + 2-Acyl-sn-glycero-3-phosphoglycerol octadecanoyl => H+ + ocdca + Glycerophosphoglycerol  (cytosol)

226. Lysophospholipase L2 (2-acylglycerophosphoglycerol, n-C18:1) (rxn08851), EC 3.1.1.5
   H2O + 2-Acyl-sn-glycero-3-phosphoglycerol octadec-11-enoyl => H+ + Glycerophosphoglycerol + octadecenoate  (cytosol)

227. murein L,D-carboxypeptidase (murein5px4p) (periplasm) (rxn08926), EC 3.4.17.13
   H2O + two disacharide linked murein units, pentapeptide crosslinked tetrapeptide (A2pm->D-ala) (middle of chain) <=> Ala-Ala + two disacharide linked murein units, tripeptide crosslinked tetrapeptide (A2pm->D-ala) (middle of chain)  (cytosol)

228. murein L,D-carboxypeptidase (murein5p5p) (periplasm) (rxn08928), EC 3.4.17.13
   H2O + two linked disacharide pentapeptide murein units (uncrosslinked, middle of chain) <=> Ala-Ala + two linked disacharide pentapeptide and tripeptide murein units (uncrosslinked, middle of chain)  (cytosol)

229. murein L,D-carboxypeptidase (murein5px3p) (periplasm) (rxn08930), EC 3.4.17.13
   H2O + two disacharide linked murein units, pentapeptide corsslinked tripeptide (A2pm->A2pm) (middle of chain) <=> Ala-Ala + two disacharide linked murein units, tripeptide crosslinked tripeptide (A2pm->A2pm) (middle of chain)  (cytosol)

230. 5'-nucleotidase (dIMP) (rxn09010), EC 3.1.3.5
   H2O + dIMP => Phosphate + H+ + Deoxyinosine  (cytosol)

231. 1,4-alpha-glucan branching enzyme (rxn09399), EC 2.4.1.18
   Amylose <=> Glycogen  (cytosol)

232. cpd00155 phosphorylase (rxn05740), EC 2.4.1.1
   Phosphate + H+ + Glycogen <=> Glucose-1-phosphate + glycogen(n-1)  (cytosol)

233. glycogen phosphorylase (rxn10363), EC 2.4.1.1
   Phosphate + H+ + branching glycogen <=> Glucose-1-phosphate + glycogen(n-1)branch  (cytosol)

234. glycogen synthase (ADPGlc) (rxn08615), EC 2.4.1.21
   ADPglucose + glycogen(n-1) <=> ADP + Glycogen  (cytosol)

235. 1,4-alpha-glucan branching enzyme (glycogen -> bglycogen) (rxn08605), EC 2.4.1.18
   Glycogen <=> branching glycogen  (cytosol)

236. glycogen synthase (UDPGlc) (rxn09398), EC 2.4.1.11
   UDP-glucose + glycogen(n-1) <=> UDP + Glycogen  (cytosol)

237. fatty-acid--CoA ligase (n-C26:0), peroxisomal (rxn09445), EC 6.2.1.3
   ATP + CoA + H+ + hexacosanoate => PPi + AMP + Hexacosanoyl-CoA  (cytosol)

238. fatty-acid--CoA ligase (n-C24:0), peroxisomal (rxn09446), EC 6.2.1.3
   ATP + CoA + H+ + tetracosanoate => PPi + AMP + Lignoceroyl-CoA  (cytosol)

239. fatty-acid--CoA ligase (octadecynoate) (rxn09447), EC 6.2.1.3
   ATP + CoA + H+ + octadecynoate => PPi + AMP + Octadecynoyl-CoA  (cytosol)

240. mevalonate kinase (gtp) (rxn09615), EC 2.7.1.36
   GTP + Mevalonic acid => GDP + 5-phosphomevalonate  (cytosol)

241. thiamin diphosphatase, extracellular (rxn09632), EC 3.1.3.2
   2 H2O + TPP => 2 Phosphate + 2 H+ + Thiamin  (cytosol)

242. 4-amino-5-hydroxymethyl-2-methylpyrimidine synthetase (rxn09633)
   AIR => Phosphate + Glycolaldehyde + Toxopyrimidine  (cytosol)

243. cytosine 5-methyltransferase (rxn09888), EC 2.1.1.37
   S-Adenosyl-L-methionine + Cytosine => S-Adenosyl-homocysteine + H+ + 5-Methylcytosine  (cytosol)

244. dihydroxy-acid dehydratase (2,3-dihydroxy-3-methylpentanoate) (rxn09889), EC 4.2.1.9
   2,3-Dihydroxy-3-methylvalerate => H2O + (R)-2-Oxo-3-methylpentanoate  (cytosol)

245. alpha-amylase (rxn09952), EC 3.2.1.1
   Starch <=> Dextrin  (cytosol)

246. xylan 1,4-beta-xylosidase (rxn09995), EC 3.2.1.37
   H2O + 1,4-beta-D-Xylan <=> Xylose  (cytosol)

247. phosphopantothenate-cysteine ligase (rxn10003), EC 6.3.2.5
   CTP + L-Cysteine + 4-phosphopantothenate => Phosphate + H+ + CDP + (R)-4'-Phosphopantothenoyl-L-cysteine  (cytosol)

248. fatty-acid--CoA ligase (Iso-C16:1) (rxn10019), EC 6.2.1.3
   ATP + CoA + Fatty acid (Iso-C16:1) => PPi + AMP + Iso-C16:1 CoA  (cytosol)

249. fatty-acid--CoA ligase (anteiso-C17:1) (rxn10020), EC 6.2.1.3
   ATP + CoA + Fatty acid (Anteiso-C17:1) => PPi + AMP + Anteiso-C17:1 CoA  (cytosol)

250. fatty-acid--CoA ligase (Iso-C17:1) (rxn10021), EC 6.2.1.3
   ATP + CoA + Fatty acid (Iso-C17:1) => PPi + AMP + Iso-C17:1 CoA  (cytosol)

251. dCMP deaminase (CMP) (rxn10054), EC 3.5.4.12
   H2O + CMP + H+ => NH3 + UMP  (cytosol)

252. NAD kinase (GTP) (rxn10056), EC 2.7.1.23
   NAD + GTP => NADP + GDP  (cytosol)

253. NAD kinase (dGTP) (rxn10058), EC 2.7.1.23
   NAD + dGTP => NADP + dGDP  (cytosol)

254. NAD kinase (dTTP) (rxn10060), EC 2.7.1.23
   NAD + TTP => NADP + dTDP  (cytosol)

255. isoheptadecanoyl-Diacylglycerol kinase (rxn10253), EC 2.7.1.107
   ATP + 1,2-Diisoheptadecanoyl-sn-glycerol => ADP + 1,2-diisoheptadecanoyl-sn-glycerol 3-phosphate  (cytosol)

256. anteisoheptadecanoyl-Diacylglycerol kinase (rxn10254), EC 2.7.1.107
   ATP + 1,2-Dianteisoheptadecanoyl-sn-glycerol => ADP + 1,2-dianteisoheptadecanoyl-sn-glycerol 3-phosphate  (cytosol)

257. isotetradecanoyl-Diacylglycerol kinase (rxn10255), EC 2.7.1.107
   ATP + 1,2-Diisotetradecanoyl-sn-glycerol => ADP + 1,2-diisotetradecanoyl-sn-glycerol 3-phosphate  (cytosol)

258. isopentadecanoyl-Diacylglycerol kinase (rxn10256), EC 2.7.1.107
   ATP + 1,2-Diisopentadecanoyl-sn-glycerol => ADP + 1,2-diisopentadecanoyl-sn-glycerol 3-phosphate  (cytosol)

259. anteisopentadecanoyl-Diacylglycerol kinase (rxn10257), EC 2.7.1.107
   ATP + 1,2-Dianteisopentadecanoyl-sn-glycerol => ADP + 1,2-dianteisopentadecanoyl-sn-glycerol 3-phosphate  (cytosol)

260. isohexadecanoyl-Diacylglycerol kinase (rxn10258), EC 2.7.1.107
   ATP + 1,2-Diisohexadecanoyl-sn-glycerol => ADP + 1,2-diisohexadecanoyl-sn-glycerol 3-phosphate  (cytosol)

261. fatty-acid--CoA ligase (Iso-C14:0) (rxn10404), EC 6.2.1.3
   ATP + CoA + H+ + fa1 => PPi + AMP + Iso-C14:0 CoA  (cytosol)

262. fatty-acid--CoA ligase (anteiso-C15:0) (rxn10405), EC 6.2.1.3
   ATP + CoA + H+ + fa4 => PPi + AMP + Anteiso-C15:0 CoA  (cytosol)

263. fatty-acid--CoA ligase (Iso-C15:0) (rxn10406), EC 6.2.1.3
   ATP + CoA + H+ + fa3 => PPi + AMP + Iso-C15:0 CoA  (cytosol)

264. fatty-acid--CoA ligase (Iso-C16:0) (rxn10407), EC 6.2.1.3
   ATP + CoA + H+ + fa6 => PPi + AMP + Iso-C16:0 CoA  (cytosol)

265. fatty-acid--CoA ligase (anteiso-C17:0) (rxn10408), EC 6.2.1.3
   ATP + CoA + H+ + fa12 => PPi + AMP + Anteiso-C17:0 CoA  (cytosol)

266. fatty-acid--CoA ligase (Iso-C17:0) (rxn10409), EC 6.2.1.3
   ATP + CoA + H+ + fa11 => PPi + AMP + Iso-C17:0 CoA  (cytosol)

267. S-Adenosyl-L-methionine:tRNA (guanine-N7-)-methyltransferase (rxn11550), EC 2.1.1.33
   S-Adenosyl-L-methionine + tRNA guanine => S-Adenosyl-homocysteine + tRNA containing N7-methylguanine  (cytosol)

268. ferrochelatase (rxn12218)
   Fe2+ + Protoporphyrin <=> Heme + 2 H+  (cytosol)

269. 3-Hydroxybutyryl-CoA-hydratase (rxn13420)
   H2O + Crotonyl-CoA <=> 3-Hydroxybutyryl-CoA  (cytosol)

270. 3-Hydroxybutyryl-CoA-reductase (rxn13421)
   NAD + 3-Hydroxybutyryl-CoA <=> NADH + H+ + Acetoacetyl-CoA  (cytosol)

271. Spermidine dehydrogenase (rxn13906)
   4-Aminobutanal + 1,3-Propanediamine + FADH2 => H2O + FAD + Spermidine  (cytosol)

272. Peptidoglycan subunit synthesis (rxn13936)
   2 Undecaprenyl-diphospho-N-acetylmuramoyl--N-acetylglucosamine-L-ala-D-glu-meso-2-6-diaminopimeloyl-D-ala-D-ala => 2 H+ + 2 Bactoprenyl diphosphate + two linked disacharide pentapeptide murein units (uncrosslinked, middle of chain)  (cytosol)

273. ATP:N-acetyl-D-hexosamine 1-phosphotransferase (rxn14093), EC 2.7.1.162
   ATP + N-Acetyl-D-hexosamine <=> ADP + N-Acetyl-alpha-D-hexosamine 1-phosphate  (cytosol)

274. [enzyme]-S-sulfanylcysteine:tRNA-uridine sulfurtransferase(ATP-hydrolysing) (rxn14132), EC 2.8.1.4
   ATP + tRNA uridine + C15812 <=> PPi + AMP + C15811 + tRNA containing s2U  (cytosol)

275. flavodoxin reductase (NADPH) (rxn08519), EC 1.18.1.2
   NADPH + H+ + flavodoxin (oxidized) <=> NADP + flavodoxin (reduced)  (cytosol)

276. ribonucleoside-triphosphate reductase (ATP) (flavodoxin) (rxn09235)
   ATP + flavodoxin (reduced) <=> H2O + dATP + flavodoxin (oxidized)  (cytosol)

277. ribonucleoside-triphosphate reductase (CTP) (flavodoxin) (rxn09237)
   CTP + flavodoxin (reduced) <=> H2O + dCTP + flavodoxin (oxidized)  (cytosol)